MapMan bin: Nucleotide metabolism > purines
Species: Chara braunii
Database: MapMan bin assignment (PLAZA 5.0)
Identifier: 6.1
Parent bin: Nucleotide metabolism
Child terms with annotated genes: Nucleotide metabolism > purines > ribonucleotide (RN) anabolism (11); Nucleotide metabolism > purines > GMP biosynthesis (3); Nucleotide metabolism > purines > salvage pathway (3); Nucleotide metabolism > purines > phosphotransfers (6); Nucleotide metabolism > purines > catabolism (7); Nucleotide metabolism > purines > extracellular ATP (6)

Nucleotide metabolism > purines > ribonucleotide (RN) anabolism (11):
CBR_g16842, CBR_g16871, CBR_g19873, CBR_g27760, CBR_g36226, CBR_g45412, CBR_g46846, CBR_g50928, CBR_g658, CBR_g8948, PURA

Nucleotide metabolism > purines > GMP biosynthesis (3):
CBR_g23794, CBR_g30467, CBR_g48399

Nucleotide metabolism > purines > salvage pathway (3):
CBR_g22296 CBR_g34312 CBR_g38956

Nucleotide metabolism > purines > phosphotransfers (6):
CBR_g11013, CBR_g31274, CBR_g34141, CBR_g41087, CBR_g4816, CBR_g8394

Nucleotide metabolism > purines > catabolism (7):
CBR_g38093, CBR_g4812, CBR_g40439, CBR_g4376, CBR_g20325, CBR_g34175, CBR_g54960

Nucleotide metabolism > purines > extracellular ATP (6):
CBR_g8681, CBR_g22884, CBR_g70709, CBR_g12060, CBR_g47108, CBR_g46364
